Chromatin organisation > DNA methylation > ROS1-mediated DNA demethylation > ROS1-recruitment complex > transposon-derived factor HDP1
Olea europaea, MapMan bin assignment (PLAZA 5.0)

Identifier: 12.5.3.2.4
Parent bin: Chromatin organisation > DNA methylation > ROS1-mediated DNA demethylation > ROS1-recruitment complex

Genes assigned to this bin (1):
- Oeu042740.2
